A KEGG organism pathway
Organism: Staphylococcus epidermidis RP62A (MRSE) (Prokaryotes > Bacteria > Bacilli > Staphylococcus)
Genes are placed on KEGG's reference pathway by orthology. The organism may not use every step.

## Reactions
- 5-Oxoproline => L-Glutamate. ATP + 5-Oxoproline + 2 H2O <=> ADP + Orthophosphate + L-Glutamate (R00251, EC 3.5.2.9). Catalysed by 5-oxoprolinase (ATP-hydrolysing) subunit A: SERP1168.
- NADPH + Glutathione disulfide => NADP+ + Glutathione. 2 Glutathione + NADP+ <=> Glutathione disulfide + NADPH + H+ (R00115, EC 1.8.1.7). Catalysed by glutathione reductase (NADPH): SERP2195.
- Glutathione => Glutathione disulfide. Hydrogen peroxide + 2 Glutathione <=> Glutathione disulfide + 2 H2O (R00274, EC 1.11.1.9). Catalysed by glutathione peroxidase: gpxA-1 (SERP0872), gpxA-2 (SERP2194).
- Glutathione => Cys-Gly + L-Glutamate. Glutathione + H2O <=> Cys-Gly + L-Glutamate (R00494, EC 3.4.19.13). Catalysed by gamma-glutamyltranspeptidase / glutathione hydrolase: dep (SERP2103).
- Cys-Gly => Glycine + L-Cysteine. Cys-Gly + H2O <=> L-Cysteine + Glycine (R00899, EC 3.4.11.1). Catalysed by leucyl aminopeptidase: SERP0528.
- Glutathione + L-Amino acid => (5-L-Glutamyl)-L-amino acid + Cys-Gly. Glutathione + L-Amino acid <=> Cys-Gly + (5-L-Glutamyl)-L-amino acid (R01262, EC 2.3.2.2). Catalysed by gamma-glutamyltranspeptidase / glutathione hydrolase: dep.
- R-S-Glutathione => R-S-Cysteinylglycine + L-Glutamate. R-S-Glutathione + H2O <=> R-S-Cysteinylglycine + L-Glutamate (R03916, EC 2.3.2.2). Catalysed by gamma-glutamyltranspeptidase / glutathione hydrolase: dep.
- R-S-Cysteinylglycine => S-Substituted L-cysteine + Glycine. R-S-Cysteinylglycine + H2O <=> S-Substituted L-cysteine + Glycine (R04951, EC 3.4.11.1). Catalysed by leucyl aminopeptidase: SERP0528.
- NADP+ => NADPH. Isocitrate + NADP+ <=> 2-Oxoglutarate + CO2 + NADPH + H+ (R00267, EC 1.1.1.42). Catalysed by isocitrate dehydrogenase: icd (SERP1257).
- NADP+ => NADPH. 6-Phospho-D-gluconate + NADP+ <=> D-Ribulose 5-phosphate + CO2 + NADPH + H+ (R01528, EC 1.1.1.44). Catalysed by 6-phosphogluconate dehydrogenase: gnd (SERP1071).
- NADP+ => NADPH. beta-D-Glucose 6-phosphate + NADP+ <=> D-Glucono-1,5-lactone 6-phosphate + NADPH + H+ (R02736, EC 1.1.1.363, 1.1.1.49). Catalysed by glucose-6-phosphate 1-dehydrogenase: zwf-2 (SERP1067).

Name of this pathway: Glutathione metabolism - Staphylococcus epidermidis RP62A (MRSE)
KEGG pathway ser00480
Class: Metabolism > Metabolism of other amino acids
